Staphylococcus aureus KUH180038
===============================

Carbohydrate-active enzymes of this genome, by CAZy family (locus or protein name [GenBank protein]).
Taxonomy ID: 1280
Lineage: cellular organisms; Bacteria; Bacillati; Bacillota; Bacilli; Caryophanales; Staphylococcaceae; Staphylococcus
Glycoside Hydrolases (GH) in 14 proteins; GlycosylTransferases (GT) in 22 proteins; Polysaccharide Lyases (PL) in 1 proteins; Carbohydrate Esterases (CE) in 2 proteins; Carbohydrate-Binding Modules (CBM) in 6 proteins

GH1
  KUH180038_2448 (LacG) [BBN36601.1]
  KUH180038_1692 (BglA) [BBN35848.1]
GH13
  KUH180038_0513 (MalA) [BBN34694.1]
  KUH180038_1489 (TreC) [BBN35646.1]
GH32
  KUH180038_2608 (ScrB) [BBN36747.1]
GH73
  KUH180038_0972 (AtL) [BBN35152.1]
  KUH180038_0044 [BBN34265.1]
  KUH180038_1994 [BBN36148.1]
  KUH180038_2337 (LytA) [BBN36491.1]
  KUH180038_0254 [BBN34435.1]
GH170
  KUH180038_1761 [BBN35917.1]
GHnc
  KUH180038_0013 [BBN34234.1]
  KUH180038_2067 (IsaA) [BBN36221.1]
  KUH180038_2550 (SceD) [BBN36694.1]
GT2
  KUH180038_1298 (TagX) [BBN35474.1]
  KUH180038_1700 [BBN35856.1]
  KUH180038_1972 (IcaA) [BBN36126.1]
  KUH180038_1233 [BBN35409.1]
  KUH180038_2073 [BBN36227.1]
GT4
  KUH180038_1790 (Cap5L) [BBN35946.1]
  KUH180038_1381 [BBN35557.1]
  KUH180038_0562 [BBN34743.1]
  KUH180038_1823 [BBN35979.1]
  KUH180038_1990 [BBN36144.1]
  KUH180038_0989 [BBN35169.1]
  KUH180038_1793 [BBN35949.1]
  KUH180038_1380 [BBN35556.1]
GT8
  KUH180038_1991 [BBN36145.1]
GT26
  KUH180038_1302 (WecG) [BBN35478.1]
GT28
  KUH180038_0602 (MurG) [BBN34783.1]
  KUH180038_1009 (YpfP) [BBN35187.1]
GT51
  KUH180038_0116 (SgtB) [BBN34337.1]
  KUH180038_0299 (MrcB) [BBN34480.1]
  KUH180038_0570 (Pbp2) [BBN34751.1]
GT119
  KUH180038_0914 (FtsW) [BBN35094.1]
  KUH180038_2561 [BBN36705.1]
PL8
  KUH180038_2435 (HysA) [BBN36588.1]
CE4
  KUH180038_1970 (IcaB) [BBN36124.1]
CE9
  KUH180038_1236 (NagA) [BBN35412.1]
CBM50
  KUH180038_0780 (LytN) [BBN34961.1]
  KUH180038_0541 (EbpS) [BBN34722.1]
  KUH180038_1842 [BBN35998.1]
  KUH180038_1183 [BBN35359.1]
CBM50+CBM50
  KUH180038_1272 [BBN35448.1]
CBM50+CBM50+CBM50
  KUH180038_1501 [BBN35657.1]